One subsystem of Gut microbiome atlas model msp_1328, a genome-scale metabolic model of unclassified RF39 Mollicutes (metagenomic species pangenome msp_1328): 9 reactions.
The model file names no subsystems; reactions are grouped by the subsystem or pathway that their identifiers have in BiGG, VMH, KEGG or MetaCyc, so a group may be only a fragment of its pathway.

reaction | equation | compartment | EC | gene rule | PMID
4-Carboxymethylenebut-2-en-4-olide lactonohydrolase | H2O + 4-Carboxymethylenebut-2-en-4-olide => H+ + Maleylacetate | cytosol | 3.1.1.45 | - | -
1,3,4,6-Tetrachloro-1,4-cyclohexadiene chlorohydrolase | H2O + 1,3,4,6-Tetrachloro-1,4-cyclohexadiene <=> H+ + Cl- + 2,4,5-Trichloro-2,5-cyclohexadiene-1-ol | cytosol | 3.8.1.5 | - | -
rxn03671 | H2O + 2,4,5-Trichloro-2,5-cyclohexadiene-1-ol <=> H+ + Cl- + 2,5-Dichloro-2,5-cyclohexadiene-1,4-diol | cytosol | 3.8.1.5 | - | -
beta-hexachlorocyclohexane halidohydrolase | H2O + beta-BHC <=> H+ + Cl- + beta-2,3,4,5,6-Pentachlorocyclohexanol | cytosol | 3.8.1.5 | - | -
beta-2,3,4,5,6-Pentachlorocyclohexanol halidohydrolase | H2O + beta-2,3,4,5,6-Pentachlorocyclohexanol <=> H+ + Cl- + beta-2,3,5,6-Tetrachloro-1,4-cyclohexanediol | cytosol | 3.8.1.5 | - | -
Protoanemonin lactonohydrolase | H2O + Protoanemonin => H+ + cis-Acetylacrylate | cytosol | 3.1.1.45 | - | -
rxn03801 | H2O + cis-2-Chlorodienelactone => H+ + 2-Chloromaleylacetate | cytosol | 3.1.1.45 | - | -
4-carboxymethylenebut-2-en-4-olide lactonohydrolase | H2O + 2,5-Dichloro-carboxymethylenebut-2-en-4-olide => H+ + 2,5-Dichloro-4-oxohex-2-enedioate | cytosol | 3.1.1.45 | - | -
4-carboxymethylenebut-2-en-4-olide lactonohydrolase | H2O + trans-4-Carboxymethylenebut-2-en-4-olide => H+ + Maleylacetate | cytosol | 3.1.1.45 | - | -

Subsystem: Chlorocyclohexane and chlorobenzene degradation